A KEGG organism pathway
Organism: Thalassomonas actiniarum (Prokaryotes > Bacteria > other Gammaproteobacteria > Thalassomonas)
Derived from the reference map by orthology, which does not show that the pathway is active here.

Reaction sequence 1 (genes listed for only part of it)
1. D-Glucose 1-phosphate => dTDP-glucose. dTTP + D-Glucose 1-phosphate <=> Diphosphate + dTDP-glucose (R02328, EC 2.7.7.24). Catalysed by glucose-1-phosphate thymidylyltransferase: rfbA (SG35_000875).
2. dTDP-glucose => dTDP-4-oxo-6-deoxy-D-glucose. dTDP-glucose <=> dTDP-4-oxo-6-deoxy-D-glucose + H2O (R06513, EC 4.2.1.46). Catalysed by dTDP-glucose 4,6-dehydratase: rfbB (SG35_000880).
3. dTDP-4-oxo-6-deoxy-D-glucose => dTDP-4-dehydro-beta-L-rhamnose. Reaction R06514. No gene is listed for this step.
4. dTDP-4-dehydro-beta-L-rhamnose => dTDP-L-rhamnose. Reaction R02777. No gene is listed for this step.

Further reactions
* D-Glucose 1-phosphate <=> D-Glucose 6-phosphate (R08639, EC 5.4.2.2). Catalysed by phosphoglucomutase: SG35_010145.
* 1D-myo-Inositol 3-phosphate => myo-Inositol. 1D-myo-Inositol 3-phosphate + H2O <=> myo-Inositol + Orthophosphate (R01187, EC 3.1.3.25). Catalysed by myo-inositol-1(or 4)-monophosphatase: suhB (SG35_006495).
* D-Glucose => D-Glucose 6-phosphate. ATP + D-Glucose <=> ADP + D-Glucose 6-phosphate (R00299, EC 2.7.1.2). Catalysed by glucokinase: SG35_016100.

The pathway described above: Streptomycin biosynthesis - Thalassomonas actiniarum
KEGG pathway tact00521
Class: Metabolism > Biosynthesis of other secondary metabolites

Streptomycin is an aminocyclitol-aminoglycoside antibiotic produced by Streptomyces griseus. Streptomycin consists of aminocyclitol (streptidine), 6-deoxyhexose (streptose), and N-methyl-L-glucosamine moieties, which are formed by independent biosynthetic pathways. All of the moieties are derived from D-glucose. The streptidine moiety is synthesized via myo-inositol, which is then oxidized at C-1 and transaminated to give scyllo-inosamine. After phosphorylation, the compound is transamidinated by arginine. The same procedure is repeated at the C-3 position. The streptose moiety is made from D-glucose via a dTDP-glucose pathway. The exact biosynthetic route for the N-methyl-L-glucosamine moiety is unknown, though the biosynthetic gene cluster have been proposed.
